A KEGG organism pathway
Organism: Rubripirellula lacrimiformis (Prokaryotes > Bacteria > Planctomycetota > Rubripirellula)
Derived from the reference map by orthology, which does not show that the pathway is active here.
Only part of this genome's gene assignments is listed here.

[Reaction sequence 1]
(1) Phosphoenolpyruvate + CO2 => Oxaloacetate. Orthophosphate + Oxaloacetate <=> H2O + Phosphoenolpyruvate + CO2 (R00345, EC 4.1.1.31). Catalysed by phosphoenolpyruvate carboxylase: ppc (K227x_22270).
(2) Oxaloacetate => (S)-Malate. (S)-Malate + NAD+ <=> Oxaloacetate + NADH + H+ (R00342, EC 1.1.1.37). Catalysed by malate dehydrogenase: mdh (K227x_12770).

[Reaction sequence 2 (genes listed for only part of it)]
(1) CO2 + D-Ribulose 1,5-bisphosphate => 3-Phospho-D-glycerate. Reaction R00024.
(2) 3-Phospho-D-glycerate => 3-Phospho-D-glyceroyl phosphate. ATP + 3-Phospho-D-glycerate <=> ADP + 3-Phospho-D-glyceroyl phosphate (R01512, EC 2.7.2.3). Catalysed by phosphoglycerate kinase: pgk (K227x_29560).
(3) 3-Phospho-D-glyceroyl phosphate => D-Glyceraldehyde 3-phosphate. D-Glyceraldehyde 3-phosphate + Orthophosphate + NAD+ <=> 3-Phospho-D-glyceroyl phosphate + NADH + H+ (R01061, EC 1.2.1.12). Catalysed by glyceraldehyde 3-phosphate dehydrogenase (phosphorylating): gapA (K227x_00760).
(4) D-Glyceraldehyde 3-phosphate => Glycerone phosphate. Reaction R01015.
(5) D-Glyceraldehyde 3-phosphate + Glycerone phosphate => D-Fructose 1,6-bisphosphate. D-Fructose 1,6-bisphosphate <=> Glycerone phosphate + D-Glyceraldehyde 3-phosphate (R01068, EC 4.1.2.13). Catalysed by fructose-bisphosphate aldolase, class II: fbaA (K227x_13000); fructose-bisphosphate aldolase, class I: fbaB (K227x_04680).
(6) D-Fructose 1,6-bisphosphate => D-Fructose 6-phosphate. Reaction R00762.
(7) D-Fructose 6-phosphate + D-Glyceraldehyde 3-phosphate <=> D-Erythrose 4-phosphate + D-Xylulose 5-phosphate (R01067, EC 2.2.1.1). Catalysed by transketolase: tkt (K227x_17430).
(8) D-Erythrose 4-phosphate + Glycerone phosphate => Sedoheptulose 1,7-bisphosphate. Sedoheptulose 1,7-bisphosphate <=> Glycerone phosphate + D-Erythrose 4-phosphate (R01829, EC 4.1.2.13). Catalysed by fructose-bisphosphate aldolase, class II: fbaA; fructose-bisphosphate aldolase, class I: fbaB.
(9) From the product of step 7: D-Erythrose 4-phosphate + D-Fructose 6-phosphate => Sedoheptulose 7-phosphate + D-Glyceraldehyde 3-phosphate. Sedoheptulose 7-phosphate + D-Glyceraldehyde 3-phosphate <=> D-Erythrose 4-phosphate + D-Fructose 6-phosphate (R08575, EC 2.2.1.2). Catalysed by transaldolase: tal (K227x_50790).
(10) From the product of step 8: Sedoheptulose 1,7-bisphosphate => Sedoheptulose 7-phosphate. Reaction R01845.
(11) Sedoheptulose 7-phosphate + D-Glyceraldehyde 3-phosphate <=> D-Ribose 5-phosphate + D-Xylulose 5-phosphate (R01641, EC 2.2.1.1). Catalysed by transketolase: tkt.
(12) D-Ribose 5-phosphate <=> D-Ribulose 5-phosphate (R01056, EC 5.3.1.6). Catalysed by ribose 5-phosphate isomerase B: rpiB_1 (K227x_15930), rpiB_2 (K227x_17640).
(13) From the product of step 11: D-Xylulose 5-phosphate => D-Ribulose 5-phosphate. D-Ribulose 5-phosphate <=> D-Xylulose 5-phosphate (R01529, EC 5.1.3.1). Catalysed by ribulose-phosphate 3-epimerase: rpe (K227x_45980).
(14) D-Ribulose 5-phosphate => D-Ribulose 1,5-bisphosphate. Reaction R01523.

[Further reactions]
* Pyruvate => Phosphoenolpyruvate. ATP + Pyruvate + Orthophosphate <=> AMP + Phosphoenolpyruvate + Diphosphate (R00206, EC 2.7.9.1). Catalysed by pyruvate, orthophosphate dikinase: ppdK (K227x_15240).
* Oxaloacetate => Phosphoenolpyruvate. ATP + Oxaloacetate <=> ADP + Phosphoenolpyruvate + CO2 (R00341, EC 4.1.1.49). Catalysed by phosphoenolpyruvate carboxykinase (ATP): pckA (K227x_44120).

Name of this pathway: Carbon fixation in photosynthetic organisms - Rubripirellula lacrimiformis
KEGG pathway rlc00710
Class: Metabolism > Energy metabolism

[Modules complete in this genome]
* CAM (Crassulacean acid metabolism), dark (M00168)
